Exopolysaccharide biosynthesis - Rhizobium rhododendri
KEGG pathway rrho00543
Organism: Rhizobium rhododendri (Prokaryotes > Bacteria > Alphaproteobacteria > Rhizobium)
Projected from a reference pathway through KEGG orthologs, so not all of it need apply to this organism.
Only part of this genome's gene assignments is listed here.
Class: Metabolism > Glycan biosynthesis and metabolism

Genes
cysE (PR018_05990): serine O-acetyltransferase [K00640; EC 2.3.1.30]
PR018_23485: DapH/DapD/GlmU-related protein [K00640; EC 2.3.1.30]
PR018_14850: glycosyltransferase family 4 protein [K13657; EC 2.4.1.252]
